Protein processing in endoplasmic reticulum - Stenotrophomonas sp. KCTC 12332
KEGG pathway stek04141
Organism: Stenotrophomonas sp. KCTC 12332 (Prokaryotes > Bacteria > other Gammaproteobacteria > Stenotrophomonas)
Genes are placed on KEGG's reference pathway by orthology. The organism may not use every step.
Class: Genetic Information Processing > Folding, sorting and degradation

## Genes
  AXG53_01890: molecular chaperone HtpG [K04079]
  AXG53_04095: hypothetical protein [K13993]
